Pathway: Folate biosynthesis - Enterobacter hormaechei subsp. hormaechei
KEGG pathway eclz00790
Organism: Enterobacter hormaechei subsp. hormaechei (Prokaryotes > Bacteria > Enterobacteria > Enterobacter)
The steps and any description are KEGG's general ones. This genome's genes are matched to them by orthology.
Class: Metabolism > Metabolism of cofactors and vitamins

Tetrahydrofolate biosynthesis, GTP => THF (module M00126, complete in this genome):
1) GTP => Formamidopyrimidine nucleoside triphosphate. GTP + H2O <=> Formamidopyrimidine nucleoside triphosphate (R00428, EC 3.5.4.16). Catalysed by GTP cyclohydrolase IA: folE (LI64_14360).
2) Formamidopyrimidine nucleoside triphosphate => 2,5-Diaminopyrimidine nucleoside triphosphate. Formamidopyrimidine nucleoside triphosphate + H2O <=> 2,5-Diaminopyrimidine nucleoside triphosphate + Formate (R05046, EC 3.5.4.16). Catalysed by GTP cyclohydrolase IA: folE.
3) 2,5-Diaminopyrimidine nucleoside triphosphate <=> 2,5-Diamino-6-(5'-triphosphoryl-3',4'-trihydroxy-2'-oxopentyl)-amino-4-oxopyrimidine (R05048, EC 3.5.4.16). Catalysed by GTP cyclohydrolase IA: folE.
4) 2,5-Diamino-6-(5'-triphosphoryl-3',4'-trihydroxy-2'-oxopentyl)-amino-4-oxopyrimidine => 7,8-Dihydroneopterin 3'-triphosphate. 7,8-Dihydroneopterin 3'-triphosphate + H2O <=> 2,5-Diamino-6-(5'-triphosphoryl-3',4'-trihydroxy-2'-oxopentyl)-amino-4-oxopyrimidine (R04639, EC 3.5.4.16). Catalysed by GTP cyclohydrolase IA: folE.
5) 7,8-Dihydroneopterin 3'-triphosphate => Dihydroneopterin phosphate. 7,8-Dihydroneopterin 3'-triphosphate + H2O <=> Dihydroneopterin phosphate + Diphosphate (R04638, EC 3.6.1.67). Catalysed by dihydroneopterin triphosphate diphosphatase: nudB (LI64_13085).
6) Dihydroneopterin phosphate => 7,8-Dihydroneopterin. Reaction R04621. No gene is listed for this step.
7) 7,8-Dihydroneopterin => 6-(Hydroxymethyl)-7,8-dihydropterin. 7,8-Dihydroneopterin <=> Glycolaldehyde + 6-(Hydroxymethyl)-7,8-dihydropterin (R03504, EC 4.1.2.25). Catalysed by 7,8-dihydroneopterin aldolase/epimerase/oxygenase: folB (LI64_18365).
8) 6-(Hydroxymethyl)-7,8-dihydropterin => 6-Hydroxymethyl-7,8-dihydropterin diphosphate. ATP + 6-(Hydroxymethyl)-7,8-dihydropterin <=> AMP + 6-Hydroxymethyl-7,8-dihydropterin diphosphate (R03503, EC 2.7.6.3). Catalysed by 2-amino-4-hydroxy-6-hydroxymethyldihydropteridine diphosphokinase: LI64_04120.
9) From the product of step 7: 6-(Hydroxymethyl)-7,8-dihydropterin => Dihydropteroate. 6-(Hydroxymethyl)-7,8-dihydropterin + 4-Aminobenzoate <=> Dihydropteroate + H2O (R03066, EC 2.5.1.15). Catalysed by dihydropteroate synthase: folP (LI64_19040); dihydropteroate synthase type 1: LI64_22040, LI64_22080.
10) From the product of step 8: 6-Hydroxymethyl-7,8-dihydropterin diphosphate => Dihydropteroate. 6-Hydroxymethyl-7,8-dihydropterin diphosphate + 4-Aminobenzoate <=> Diphosphate + Dihydropteroate (R03067, EC 2.5.1.15). Catalysed by dihydropteroate synthase: folP; dihydropteroate synthase type 1: LI64_22040, LI64_22080.
11) Dihydropteroate => Dihydrofolate. ATP + Dihydropteroate + L-Glutamate <=> ADP + Orthophosphate + Dihydrofolate (R02237, EC 6.3.2.12, 6.3.2.17). Catalysed by dihydrofolate synthase / folylpolyglutamate synthase: LI64_14950.
12) Dihydrofolate <=> Tetrahydrofolate. Tetrahydrofolate + NAD+ <=> Dihydrofolate + NADH + H+ (R00936, EC 1.5.1.3). Catalysed by dihydrofolate reductase: folA (LI64_03545); dihydromonapterin reductase / dihydrofolate reductase: LI64_09860; dihydrofolate reductase (trimethoprim resistance protein): LI64_22090. Alternatively: Tetrahydrofolate + NADP+ <=> Dihydrofolate + NADPH + H+ (R00939, EC 1.5.1.3). Catalysed by dihydrofolate reductase: folA; dihydromonapterin reductase / dihydrofolate reductase: LI64_09860; dihydrofolate reductase (trimethoprim resistance protein): LI64_22090.

PreQ1 biosynthesis, GTP => 7-Aminomethyl-7-deazaguanine (module M00988, complete in this genome):
1) GTP => Formamidopyrimidine nucleoside triphosphate. Reaction R00428 (folE), as in step 1 of module M00126.
2) Formamidopyrimidine nucleoside triphosphate => 2,5-Diaminopyrimidine nucleoside triphosphate. Reaction R05046 (folE), as in step 2 of module M00126.
3) 2,5-Diaminopyrimidine nucleoside triphosphate => 2,5-Diamino-6-(5'-triphosphoryl-3',4'-trihydroxy-2'-oxopentyl)-amino-4-oxopyrimidine. Reaction R05048 (folE), as in step 3 of module M00126.
4) 2,5-Diamino-6-(5'-triphosphoryl-3',4'-trihydroxy-2'-oxopentyl)-amino-4-oxopyrimidine => 7,8-Dihydroneopterin 3'-triphosphate. Reaction R04639 (folE), as in step 4 of module M00126.
5) 7,8-Dihydroneopterin 3'-triphosphate => 6-Carboxy-5,6,7,8-tetrahydropterin. 7,8-Dihydroneopterin 3'-triphosphate + H2O <=> 6-Carboxy-5,6,7,8-tetrahydropterin + Acetaldehyde + Triphosphate (R09959, EC 4.1.2.50). Catalysed by 6-pyruvoyltetrahydropterin/6-carboxytetrahydropterin synthase: LI64_16805.
6) 6-Carboxy-5,6,7,8-tetrahydropterin => 7-Carboxy-7-carbaguanine. 6-Carboxy-5,6,7,8-tetrahydropterin <=> 7-Carboxy-7-carbaguanine + Ammonia (R10002, EC 4.3.99.3). Catalysed by 7-carboxy-7-deazaguanine synthase: LI64_16825.
7) 7-Carboxy-7-carbaguanine => 7-Cyano-7-carbaguanine. 2 ATP + Ammonia + 7-Carboxy-7-carbaguanine <=> 2 AMP + 2 Diphosphate + 7-Cyano-7-carbaguanine (R09978, EC 6.3.4.20). Catalysed by 7-cyano-7-deazaguanine synthase: LI64_05155.
8) 7-Cyano-7-carbaguanine => 7-Aminomethyl-7-carbaguanine. 7-Aminomethyl-7-carbaguanine + 2 NADP+ <=> 7-Cyano-7-carbaguanine + 2 NADPH + 2 H+ (R07605, EC 1.7.1.13). Catalysed by 7-cyano-7-deazaguanine reductase: queF (LI64_16915).

Molybdenum cofactor biosynthesis, GTP => molybdenum cofactor (module M00880, complete in this genome):
1) GTP => (8S)-3',8-Cyclo-7,8-dihydroguanosine 5'-triphosphate. GTP + S-Adenosyl-L-methionine + Reduced acceptor <=> (8S)-3',8-Cyclo-7,8-dihydroguanosine 5'-triphosphate + 5'-Deoxyadenosine + L-Methionine + Acceptor (R09394, EC 4.1.99.22). Catalysed by GTP 3',8-cyclase: moaA (LI64_07040).
2) (8S)-3',8-Cyclo-7,8-dihydroguanosine 5'-triphosphate => Precursor Z. (8S)-3',8-Cyclo-7,8-dihydroguanosine 5'-triphosphate + H2O <=> Precursor Z + Diphosphate (R11372, EC 4.6.1.17). Catalysed by cyclic pyranopterin monophosphate synthase: moaC (LI64_07050).
3) Precursor Z => Molybdopterin. Precursor Z + 2 Thiocarboxy-[sulfur-carrier protein] <=> Molybdopterin + 2 Sulfur-carrier protein (R09395, EC 2.8.1.12). Catalysed by molybdopterin synthase catalytic subunit: moaE (LI64_07060).
4) Molybdopterin => Adenylated molybdopterin. ATP + Molybdopterin <=> Diphosphate + Adenylated molybdopterin (R09726, EC 2.7.7.75). Catalysed by molybdopterin adenylyltransferase: LI64_07045; molybdopterin adenylyltransferase: mogA (LI64_03400).
5) Adenylated molybdopterin => Molybdoenzyme molybdenum cofactor. Adenylated molybdopterin + Molybdate <=> Molybdoenzyme molybdenum cofactor + AMP + H2O (R09735, EC 2.10.1.1). Catalysed by molybdopterin molybdotransferase: LI64_07320.

Further reactions:
- GTP => 2,5-Diamino-6-(5-phospho-D-ribosylamino)pyrimidin-4(3H)-one. GTP + 4 H2O <=> Formate + 2,5-Diamino-6-(5-phospho-D-ribosylamino)pyrimidin-4(3H)-one + 2 Orthophosphate (R00425, EC 3.5.4.25). Catalysed by GTP cyclohydrolase II: ribA (LI64_12015).
- 7,8-Dihydroneopterin 3'-triphosphate => 6-Pyruvoyltetrahydropterin. 7,8-Dihydroneopterin 3'-triphosphate <=> 6-Pyruvoyltetrahydropterin + Triphosphate (R04286, EC 4.2.3.12). Catalysed by 6-pyruvoyltetrahydropterin/6-carboxytetrahydropterin synthase: LI64_16805.
- 7,8-Dihydroneopterin 3'-triphosphate <=> 7,8-Dihydromonapterin 3'-triphosphate (R11082, EC 5.1.99.7). Catalysed by D-erythro-7,8-dihydroneopterin triphosphate epimerase: folX (LI64_14890).
- 7,8-Dihydroneopterin => 7,8-Dihydroxanthopterin. 7,8-Dihydroneopterin + Oxygen <=> 7,8-Dihydroxanthopterin + Formate + Glycolaldehyde (R11037, EC 1.13.11.81). Catalysed by 7,8-dihydroneopterin aldolase/epimerase/oxygenase: folB.
- 7,8-Dihydroneopterin <=> 7,8-Dihydromonapterin (R11073, EC 5.1.99.8). Catalysed by 7,8-dihydroneopterin aldolase/epimerase/oxygenase: folB.
- 7,8-Dihydromonapterin => 5,6,7,8-Tetrahydromonapterin. 5,6,7,8-Tetrahydromonapterin + NADP+ <=> 7,8-Dihydromonapterin + NADPH + H+ (R11019, EC 1.5.1.50). Catalysed by dihydromonapterin reductase / dihydrofolate reductase: LI64_09860.
- Dihydrofolate <=> Folate. Dihydrofolate + NAD+ <=> Folate + NADH + H+ (R02235, EC 1.5.1.3). Catalysed by dihydrofolate reductase: folA.
- Folate => Tetrahydrofolate. Tetrahydrofolate + 2 NAD+ <=> Folate + 2 NADH + 2 H+ (R00937, EC 1.5.1.3). Catalysed by dihydrofolate reductase: folA.
- Tetrahydrofolate <=> THF-L-glutamate. ATP + Tetrahydrofolate + L-Glutamate <=> ADP + Orthophosphate + THF-L-glutamate (R00942, EC 6.3.2.17). Catalysed by dihydrofolate synthase / folylpolyglutamate synthase: LI64_14950.
- Folate => Tetrahydrofolate. Tetrahydrofolate + 2 NADP+ <=> Folate + 2 NADPH + 2 H+ (R00940, EC 1.5.1.3). Catalysed by dihydrofolate reductase: folA.
- Dihydrofolate <=> Folate. Dihydrofolate + NADP+ <=> Folate + NADPH + H+ (R02236, EC 1.5.1.3). Catalysed by dihydrofolate reductase: folA.
- 7,8-Dihydrobiopterin => Tetrahydrobiopterin. Tetrahydrobiopterin + NADP+ <=> 7,8-Dihydrobiopterin + NADPH + H+ (R11765, EC 1.5.1.3). Catalysed by dihydrofolate reductase: folA.
- Molybdoenzyme molybdenum cofactor => Guanylyl molybdenum cofactor. Molybdoenzyme molybdenum cofactor + GTP <=> Guanylyl molybdenum cofactor + Diphosphate (R11581, EC 2.7.7.77). Catalysed by molybdenum cofactor guanylyltransferase: mobA (LI64_21725).
- Chorismate => 4-Amino-4-deoxychorismate. Chorismate + L-Glutamine <=> 4-Amino-4-deoxychorismate + L-Glutamate (R01716, EC 2.6.1.85). Catalysed by para-aminobenzoate synthetase component II: LI64_19925; para-aminobenzoate synthetase component I: pabB (LI64_12795).
- 4-Amino-4-deoxychorismate => 4-Aminobenzoate. 4-Amino-4-deoxychorismate <=> 4-Aminobenzoate + Pyruvate (R05553, EC 4.1.3.38). Catalysed by 4-amino-4-deoxychorismate lyase: LI64_08615.
- THF-polyglutamate <=> THF-polyglutamate. ATP + THF-polyglutamate(n) + L-Glutamate <=> ADP + Orthophosphate + THF-polyglutamate(n+1) (R04241, EC 6.3.2.17). Catalysed by dihydrofolate synthase / folylpolyglutamate synthase: LI64_14950.

Compounds on the reference map, across all species:
GTP; Tetrahydrofolate; 5-Phospho-alpha-D-ribose 1-diphosphate; 4-Hydroxybenzoate; Chorismate; Glycolaldehyde; Dihydrobiopterin; Tetrahydrobiopterin; Dihydrofolate; Folate; 4-Aminobenzoate; Sepiapterin; Dihydropteroate; 5,6,7,8-Tetrahydromethanopterin; 6-(Hydroxymethyl)-7,8-dihydropterin; 2,5-Diamino-6-(5-phospho-D-ribosylamino)pyrimidin-4(3H)-one; Pyrimidodiazepine; 7,8-Dihydrobiopterin; THF-polyglutamate; 6-Pyruvoyltetrahydropterin; 6-Lactoyl-5,6,7,8-tetrahydropterin; 6-Hydroxymethyl-7,8-dihydropterin diphosphate; 7,8-Dihydroneopterin; 7,8-Dihydroneopterin 3'-triphosphate; Formamidopyrimidine nucleoside triphosphate; 2,5-Diaminopyrimidine nucleoside triphosphate; Molybdopterin; Dihydroneopterin phosphate; Neopterin; 7,8-Dihydromethanopterin; 2,5-Diamino-6-(5'-triphosphoryl-3',4'-trihydroxy-2'-oxopentyl)-amino-4-oxopyrimidine; Biopterin; THF-L-glutamate; 4-Amino-4-deoxychorismate; 4a-Hydroxytetrahydrobiopterin; 7-Cyano-7-carbaguanine; 7-Aminomethyl-7-carbaguanine; Molybdoenzyme molybdenum cofactor; Precursor Z; Tetrahydrosarcinapterin; Adenylated molybdopterin; Guanylyl molybdenum cofactor; 6-Carboxy-5,6,7,8-tetrahydropterin; 7-Carboxy-7-carbaguanine; L-threo-Tetrahydrobiopterin; 4-(beta-D-Ribofuranosyl)aniline 5'-phosphate; N-[(7,8-Dihydropterin-6-yl)methyl]-4-(beta-D-ribofuranosyl)aniline 5'-phosphate; 7,8-Dihydroneopterin 2'-phosphate; 7,8-Dihydroneopterin 2',3'-cyclic phosphate; 5,6,7,8-Tetrahydromonapterin; 7,8-Dihydromonapterin; 7,8-Dihydroxanthopterin; 7,8-Dihydromonapterin 3'-triphosphate; 4-(beta-D-Ribofuranosyl)phenol 5'-phosphate; (8S)-3',8-Cyclo-7,8-dihydroguanosine 5'-triphosphate; Cytidylyl molybdenum cofactor; Thio-molybdenum cofactor; 6-(1'-Hydroxy-2'-oxopropyl)-tetrahydropterin

Modules complete in this genome:
- Tetrahydrofolate biosynthesis, GTP => THF (M00126)
- Molybdenum cofactor biosynthesis, GTP => molybdenum cofactor (M00880)
- PreQ1 biosynthesis, GTP => 7-Aminomethyl-7-deazaguanine (M00988)

Related pathways:
- Purine metabolism; Benzoate degradation; Phenylalanine, tyrosine and tryptophan biosynthesis; One carbon pool by folate; Methane metabolism
